Organism: Capsicum annuum
Source: MapMan bin assignment (PLAZA 5.0)

Genes assigned to this bin (5):
CAN.G1186.40, CAN.G1263.15, CAN.G3639.1, CAN.G449.19, CAN.G767.2

MapMan bin: Multi-process regulation > Rop-GTPase regulatory system > guanine nucleotide dissociation inhibitor (RopGDI)
Identifier: 27.4.4
Parent bin: Multi-process regulation > Rop-GTPase regulatory system
